Organism: Populus trichocarpa
Source: MapMan bin assignment (PLAZA 5.0)

Genes assigned to this bin (1):
- LOC7495720 (beta-adaptin-like protein A)

MapMan bin: Vesicle trafficking > post-Golgi trafficking > clathrin coated vesicle (CCV) machinery > AP-4 vacuole cargo adaptor complex > large subunit beta (AP4B)
Identifier: 22.3.1.5.2
Parent bin: Vesicle trafficking > post-Golgi trafficking > clathrin coated vesicle (CCV) machinery > AP-4 vacuole cargo adaptor complex
